23S rRNA modification in Candidatus Purcelliella pentastirinorum OLIH

Genome GCF_003391335.1 (Gammaproteobacteria); 3 of 12 orthologous groups present.

- RlmE, 23S rRNA U2552 (ribose-2'-O)-methylase RlmE/FtsJ (COG0293; EC 2.1.1.166): C9I82_RS02280 (WP_115956221.1, 171 aa)
- RlmN, 23S rRNA A2503 and tRNA A37 adenine C2-methylase RlmN (COG0820; EC 2.1.1.192): C9I82_RS01615 (WP_115956111.1, 352 aa)
- RluA, 23S rRNA- or tRNA-specific pseudouridine synthase RluA (COG0564; EC 5.4.99.28;EC 5.4.99.29): C9I82_RS01680 (WP_115956124.1, 320 aa), C9I82_RS02070 (WP_115956187.1, 315 aa)
Not found in this genome: RlmF (COG3129), RlmH (COG1576), RlmJ (COG2961), RlmK (COG1092), RlmL (COG0116), RlmM (COG2933), RlhA (COG0826), MrnC (COG1939), YhaM (COG3481)
